Organism: Methylobacterium haplocladii. Proteins placed by automatic annotation (unreviewed entries).

Sub-pathway: FAD from FMN
Step 1 of 1: FAD synthase (EC 2.7.7.2); riboflavin kinase (EC 2.7.1.26). Genes: ribF (MHA02_07670, A0A512IL03)
  FMN + ATP + H(+) = FAD + diphosphate [RHEA:17237]
  riboflavin + ATP = FMN + ADP + H(+) [RHEA:14357]

Pathway: FAD biosynthesis (cofactor biosynthesis) in Methylobacterium haplocladii.
